Ectoine biosynthesis in Microbulbifer donghaiensis

Class: Amine and polyamine biosynthesis. Proteins placed by automatic annotation (unreviewed entries).

Sub-pathway: L-ectoine from L-aspartate 4-semialdehyde
Step 1 of 3: diaminobutyrate--2-oxoglutarate transaminase (EC 2.6.1.76). Genes: SAMN04487965_1495 (A0A1M4ZBG5)
  L-2,4-diaminobutanoate + 2-oxoglutarate = L-aspartate 4-semialdehyde + L-glutamate [RHEA:11160]
Step 2 of 3: diaminobutyrate acetyltransferase (EC 2.3.1.178). Genes: ectA (SAMN04487965_1496, A0A1M4ZBD4)
  L-2,4-diaminobutanoate + acetyl-CoA = (2S)-4-acetamido-2-aminobutanoate + CoA + H(+) [RHEA:16901]
Step 3 of 3: ectoine synthase (EC 4.2.1.108). Genes: ectC (SAMN04487965_1494, A0A1M4ZBE2)
  (2S)-4-acetamido-2-aminobutanoate = L-ectoine + H2O [RHEA:17281]
